Organism: Coffea canephora
Source: MapMan bin assignment (PLAZA 5.0)

Genes assigned to this bin (2):
- Cc01_g13140
- Cc06_g02500

MapMan bin: Protein homeostasis > proteolysis > metallopeptidase activities > FtsH endopeptidase activities > FtsH mitochondrial protease complexes > FtsH3/10 matrix-AAA protease heterodimers > component Fts3/10
Identifier: 19.4.5.8.1.2.1
Parent bin: Protein homeostasis > proteolysis > metallopeptidase activities > FtsH endopeptidase activities > FtsH mitochondrial protease complexes > FtsH3/10 matrix-AAA protease heterodimers
